A KEGG organism pathway
Organism: Mesoplasma chauliocola (Prokaryotes > Bacteria > Mycoplasmatota > Mesoplasma)
Derived from the reference map by orthology, which does not show that the pathway is active here.
Only part of this genome's gene assignments is listed here.

## Reactions
D-Tagatose 6-phosphate <=> D-Tagatose 1,6-bisphosphate. D-Tagatose 6-phosphate + ATP <=> D-Tagatose 1,6-bisphosphate + ADP (R03236, EC 2.7.1.11). Catalysed by 6-phosphofructokinase 1: pfkA (CK556_00980).
D-Tagatose 6-phosphate <=> D-Tagatose 1,6-bisphosphate. CTP + D-Tagatose 6-phosphate <=> CDP + D-Tagatose 1,6-bisphosphate (R03237, EC 2.7.1.11). Catalysed by 6-phosphofructokinase 1: pfkA.
D-Tagatose 6-phosphate <=> D-Tagatose 1,6-bisphosphate. UTP + D-Tagatose 6-phosphate <=> UDP + D-Tagatose 1,6-bisphosphate (R03238, EC 2.7.1.11). Catalysed by 6-phosphofructokinase 1: pfkA.
D-Tagatose 6-phosphate <=> D-Tagatose 1,6-bisphosphate. ITP + D-Tagatose 6-phosphate <=> IDP + D-Tagatose 1,6-bisphosphate (R03239, EC 2.7.1.11). Catalysed by 6-phosphofructokinase 1: pfkA.
alpha-D-Glucose <=> alpha-D-Glucose 6-phosphate. ATP + alpha-D-Glucose <=> ADP + alpha-D-Glucose 6-phosphate (R01786, EC 2.7.1.2). Catalysed by glucokinase: CK556_01890.
Sucrose => D-Glucose + D-Fructose. Sucrose + H2O <=> D-Fructose + D-Glucose (R00801, EC 3.2.1.26). Catalysed by beta-fructofuranosidase: CK556_02925, CK556_02995.
Raffinose => Melibiose. Raffinose + H2O <=> Melibiose + D-Fructose (R02410, EC 3.2.1.26). Catalysed by beta-fructofuranosidase: CK556_02925, CK556_02995.
Stachyose => D-Gal alpha 1->6D-Gal alpha 1->6D-Glucose. Stachyose + H2O <=> D-Gal alpha 1->6D-Gal alpha 1->6D-Glucose + D-Fructose (R03635, EC 3.2.1.26). Catalysed by beta-fructofuranosidase: CK556_02925, CK556_02995.
D-Glucose 1-phosphate <=> alpha-D-Glucose 6-phosphate (R00959, EC 5.4.2.2). Catalysed by phosphoglucomutase: CK556_00675.

The pathway described above: Galactose metabolism - Mesoplasma chauliocola
KEGG pathway mchc00052
Class: Metabolism > Carbohydrate metabolism
